Valine, leucine and isoleucine biosynthesis - Marinivivus vitaminiproducens
KEGG pathway mvp00290
Organism: Marinivivus vitaminiproducens (Prokaryotes > Bacteria > Alphaproteobacteria > Marinivivus)
The steps and any description are KEGG's general ones. This genome's genes are matched to them by orthology.
Only part of this genome's gene assignments is listed here.
Class: Metabolism > Amino acid metabolism

Reactions
* (R)-2,3-Dihydroxy-3-methylbutanoate => 3-Methyl-2-oxobutanoic acid. (R)-2,3-Dihydroxy-3-methylbutanoate <=> 3-Methyl-2-oxobutanoic acid + H2O (R04441, EC 4.2.1.9). Catalysed by dihydroxy-acid dehydratase: ilvD (P4R82_18215).
* (R)-2,3-Dihydroxy-3-methylpentanoate => (S)-3-Methyl-2-oxopentanoic acid. (R)-2,3-Dihydroxy-3-methylpentanoate <=> (S)-3-Methyl-2-oxopentanoic acid + H2O (R05070, EC 4.2.1.9). Catalysed by dihydroxy-acid dehydratase: ilvD.

Modules complete in this genome
* Isoleucine biosynthesis, threonine => 2-oxobutanoate => isoleucine (M00570)
